Purine synthesis in Enterobacter aerogenes ERR2221162
Subsystem of AGORA2 Enterobacter aerogenes ERR2221162, a genome-scale metabolic model of Enterobacter aerogenes ERR2221162, version 2.01. It holds 13 reactions and 12 genes.

reaction | equation | compartment | EC | gene rule | PMID
ADSL1r: adenylsuccinate lyase | N6-(1,2-Dicarboxyethyl)-AMP <-> AMP + Fumarate | cytosol | 4.3.2.2 | ERR2221162.contigs.RAST.CDS.2173 | -
ADSL2r: adenylosuccinate lyase | (S)-2-[5-Amino-1-(5-phospho-D-ribosyl)imidazole-4-carboxamido]succinate <-> 5-Amino-1-(5-Phospho-D-ribosyl)imidazole-4-carboxamide + Fumarate | cytosol | 4.3.2.2 | ERR2221162.contigs.RAST.CDS.2173 | -
AICART: Phosphoribosylaminoimidazolecarboxamide Formyltransferase | 10-Formyltetrahydrofolate + 5-Amino-1-(5-Phospho-D-ribosyl)imidazole-4-carboxamide <-> 5-Formamido-1-(5-phospho-D-ribosyl)imidazole-4-carboxamide + 5,6,7,8-Tetrahydrofolate | cytosol | 2.1.2.3 | ERR2221162.contigs.RAST.CDS.4236 and ERR2221162.contigs.RAST.CDS.4236 | -
IMPC: IMP Cyclohydrolase | H2O + IMP <-> 5-Formamido-1-(5-phospho-D-ribosyl)imidazole-4-carboxamide | cytosol | 2.1.2.3, 3.5.4.10 | ERR2221162.contigs.RAST.CDS.4236 and ERR2221162.contigs.RAST.CDS.4236 | -
GLUPRT: Glutamine Phosphoribosyldiphosphate Amidotransferase | L-glutamine + H2O + 5-Phospho-alpha-D-ribose 1-diphosphate -> L-glutamate + Diphosphate + 5-Phospho-beta-D-ribosylamine | cytosol | 2.4.2.14 | ERR2221162.contigs.RAST.CDS.4578 | -
PRAGS: phosphoribosylglycinamide synthetase | ATP + Glycine + 5-Phospho-beta-D-ribosylamine -> ADP + N1-(5-Phospho-D-ribosyl)glycinamide + H+ + phosphate | cytosol | 6.3.4.13 | ERR2221162.contigs.RAST.CDS.4237 | -
GARFTi: phosphoribosylglycinamide formyltransferase, irreversible | 10-Formyltetrahydrofolate + N1-(5-Phospho-D-ribosyl)glycinamide -> N2-Formyl-N1-(5-phospho-D-ribosyl)glycinamide + H+ + 5,6,7,8-Tetrahydrofolate | cytosol | 2.1.2.2 | ERR2221162.contigs.RAST.CDS.1961 | -
PRFGS: Phosphoribosylformylglycinamidine Synthase | ATP + N2-Formyl-N1-(5-phospho-D-ribosyl)glycinamide + L-glutamine + H2O -> ADP + 2-(Formamido)-N1-(5-phospho-D-ribosyl)acetamidine + L-glutamate + H+ + phosphate | cytosol | 6.3.5.3 | unknown gene and ERR2221162.contigs.RAST.CDS.1906 and ERR2221162.contigs.RAST.CDS.1906 | -
PRAIS: phosphoribosylaminoimidazole synthase | ATP + 2-(Formamido)-N1-(5-phospho-D-ribosyl)acetamidine -> ADP + 5-amino-1-(5-phospho-D-ribosyl)imidazole + 2 H+ + phosphate | cytosol | 6.3.3.1 | ERR2221162.contigs.RAST.CDS.1962 | -
AIRC4: Phosphoribosylaminoimidazole carboxylase | 5-amino-1-(5-phospho-D-ribosyl)imidazole + ATP + Bicarbonate -> 5-amino-1-(5-phospho-D-ribosyl)imidazole-4-carboxylate + ADP + H+ + phosphate | cytosol | 4.1.1.21 | ERR2221162.contigs.RAST.CDS.2315 and ERR2221162.contigs.RAST.CDS.2314 | -
PRASCSi: phosphoribosylaminoimidazolesuccinocarboxamide synthase | 5-amino-1-(5-phospho-D-ribosyl)imidazole-4-carboxylate + L-aspartate + ATP -> (S)-2-[5-Amino-1-(5-phospho-D-ribosyl)imidazole-4-carboxamido]succinate + ADP + H+ + phosphate | cytosol | 6.3.2.6 | ERR2221162.contigs.RAST.CDS.1980 | -
GART: GAR transformylase-T | ATP + Formate + N1-(5-Phospho-D-ribosyl)glycinamide -> ADP + N2-Formyl-N1-(5-phospho-D-ribosyl)glycinamide + H+ + phosphate | cytosol | 2.1.2.- | ERR2221162.contigs.RAST.CDS.850 | -
INSK: Insosine Kinase | ATP + Inosine -> ADP + H+ + IMP | cytosol | 2.7.1.73 | ERR2221162.contigs.RAST.CDS.1438 | -

Genes: ERR2221162.contigs.RAST.CDS.2173, ERR2221162.contigs.RAST.CDS.4236, ERR2221162.contigs.RAST.CDS.2315, ERR2221162.contigs.RAST.CDS.2314, ERR2221162.contigs.RAST.CDS.1961, ERR2221162.contigs.RAST.CDS.850, ERR2221162.contigs.RAST.CDS.4578, ERR2221162.contigs.RAST.CDS.1438, ERR2221162.contigs.RAST.CDS.4237, ERR2221162.contigs.RAST.CDS.1962, ERR2221162.contigs.RAST.CDS.1980, ERR2221162.contigs.RAST.CDS.1906